# ITGAL
Organism: Callithrix jacchus

Ligands in cell-cell communication lists:
EDIL3: listed by ConnectomeDB2025; inferred from the human pair; PMID 19008446
F11R: listed by ConnectomeDB2025; inferred from the human pair; PMID 11812992, 15528364
ICAM1: listed by ConnectomeDB2025; inferred from the human pair; PMID 11353828, 15728350
ICAM2: listed by ConnectomeDB2025; inferred from the human pair; PMID 11353828, 15023143, 15728350
ICAM3: listed by ConnectomeDB2025; inferred from the human pair; PMID 11353828, 15728350, 7822326, 7905020
ICAM4: listed by ConnectomeDB2025; inferred from the human pair; PMID 15355350
ICAM5: listed by ConnectomeDB2025; inferred from the human pair; PMID 10741396, 8995416
ISG15: listed by ConnectomeDB2025; inferred from the human pair; PMID 29100055